Coenzyme A biosynthesis in Hansschlegelia zhihuaiae

Class: Cofactor biosynthesis. Proteins placed by automatic annotation (unreviewed entries).

Sub-pathway: CoA from (R)-pantothenate
Step 1 of 5: pantothenate kinase (EC 2.7.1.33). Genes: coaA (EK403_17425, A0A4V1KID7)
  (R)-pantothenate + ATP = (R)-4'-phosphopantothenate + ADP + H(+) [RHEA:16373]
Step 3 of 5: phosphopantothenoylcysteine decarboxylase (EC 4.1.1.36); phosphopantothenate--cysteine ligase (CTP) (EC 6.3.2.5). Genes: coaBC (EK403_17335, A0A4Q0MAT2)
  N-[(R)-4-phosphopantothenoyl]-L-cysteine + H(+) = (R)-4'-phosphopantetheine + CO2 [RHEA:16793]
  (R)-4'-phosphopantothenate + L-cysteine + CTP = N-[(R)-4-phosphopantothenoyl]-L-cysteine + CMP + diphosphate + H(+) [RHEA:19397]
Step 4 of 5: pantetheine-phosphate adenylyltransferase (EC 2.7.7.3). Genes: coaD (EK403_02555, A0A4Q0MMH9)
  (R)-4'-phosphopantetheine + ATP + H(+) = 3'-dephospho-CoA + diphosphate [RHEA:19801]
Step 5 of 5: dephospho-CoA kinase (EC 2.7.1.24). Genes: coaE (EK403_17275, A0A4Q0MB90)
  3'-dephospho-CoA + ATP = ADP + CoA + H(+) [RHEA:18245]
